Organism: Homo sapiens

Components:
- TRAC (T cell receptor alpha chain constant, UniProt P01848)
- ITPK1 (Inositol-tetrakisphosphate 1-kinase, UniProt Q13572)

hu.MAP: huMAP3_11876.1
Evidence: machine learning method evidence used in automatic assertion (ECO:0008004)

Complex: Predicted complex ITPK1-TRAC
Complex Portal accession: CPX-24681